D-Alanine metabolism in Acidovorax sp. (strain JS42)
Subsystem of Path2Models BMID000000140574, a genome-scale metabolic model of Acidovorax sp. (strain JS42). It holds 2 reactions and 4 genes.
The model assigns no subsystems; reactions are grouped by the KEGG pathway of their KEGG reaction, so a group may be only a fragment of its pathway. Arrows are two-way because the pipeline did not curate directions.

reaction | equation | compartment | EC | gene rule | PMID
D-alanine:D-alanine ligase (ADP-forming) | H(+) + D-alanyl-D-alanine + ADP + phosphate <=> 2 D-alanine zwitterion + ATP | intracellular | 6.3.2.4 | Ajs_3668 or MetaCyc_GHWE_3715_MONOMER | -
alanine racemase | D-alanine zwitterion <=> L-alanine zwitterion | intracellular | 5.1.1.1 | Ajs_0176 or MetaCyc_GHWE_176_MONOMER | -